AGORA2 Clostridium paraputrificum ERR1022469: Arginine and proline metabolism
Organism: Clostridium paraputrificum ERR1022469
21 reactions and 41 genes.

reaction | equation | compartment | EC | gene rule | PMID
5-deoxyadenosine nuclosidase | 5-Deoxyadenosine + H2O → 5-deoxyribose + Adenine | cytosol | - | - | -
acetylornithine transaminase | N(2)-acetyl-L-ornithine + 2-Oxoglutarate ⇌ 2-acetamido-5-oxopentanoate + L-glutamate | cytosol | 2.6.1.11 | ERR1022469.contigs.RAST.CDS.966 or ERR1022469.contigs.RAST.CDS.4300 or ERR1022469.contigs.RAST.CDS.3160 | -
glutamate 5-kinase | ATP + L-glutamate → ADP + L-Glutamate 5-phosphate | cytosol | 2.7.2.11 | ERR1022469.contigs.RAST.CDS.3315 or ERR1022469.contigs.RAST.CDS.3020 | -
Glutamate-5-semialdehyde dehydrogenase, reversible | L-Glutamate 5-phosphate + H+ + NADPH ⇌ L-Glutamate 5-semialdehyde + NADP+ + phosphate | cytosol | 1.2.1.41 | ERR1022469.contigs.RAST.CDS.3314 or ERR1022469.contigs.RAST.CDS.3021 | -
ornithine transacetylase | N(2)-acetyl-L-ornithine + L-glutamate ⇌ N-acetyl-L-glutamate(2-) + Ornithine | cytosol | 2.3.1.35 | ERR1022469.contigs.RAST.CDS.968 or ERR1022469.contigs.RAST.CDS.3158 | -
acetylglutamate kinase | N-acetyl-L-glutamate(2-) + ATP → N-acetyl-L-gamma-glutamyl phosphate(3-) + ADP | cytosol | 2.7.2.8 | ERR1022469.contigs.RAST.CDS.967 or ERR1022469.contigs.RAST.CDS.3159 | -
Adenosylmethionine Decarboxylase | S-Adenosyl-L-methionine + H+ → S-Adenosylmethioninamine + CO2 | cytosol | 4.1.1.50 | ERR1022469.contigs.RAST.CDS.289 or ERR1022469.contigs.RAST.CDS.1638 | -
allophanate hydrolase | Allophanate + H2O + 3 H+ → 2 CO2 + 2 Ammonium | cytosol | 3.5.1.54 | ERR1022469.contigs.RAST.CDS.5423 and ERR1022469.contigs.RAST.CDS.5422 | -
amidase | 4-Guanidinobutanamide + H2O → 4-Guanidinobutanoate + Ammonium | cytosol | 3.5.1.4 | ERR1022469.contigs.RAST.CDS.2242 | -
amidase | H2O + 2-Phenylacetamide → Ammonium + phenylacetate | cytosol | 3.5.1.4 | ERR1022469.contigs.RAST.CDS.2242 | -
amidase | Acetamide + H2O → Acetate + Ammonium | cytosol | 3.5.1.4 | ERR1022469.contigs.RAST.CDS.2242 | -
amidase | Acrylamide + H2O → acrylate + Ammonium | cytosol | 3.5.1.4 | ERR1022469.contigs.RAST.CDS.2242 | -
Arginine deiminase | L-arginine + H2O → L-citrulline + Ammonium | cytosol | 3.5.3.6 | ERR1022469.contigs.RAST.CDS.782 | -
arginine decarboxylase | L-arginine + H+ → agmatinium(2+) + CO2 | cytosol | 4.1.1.19 | ERR1022469.contigs.RAST.CDS.4682 or ERR1022469.contigs.RAST.CDS.288 | -
agmatinase | agmatinium(2+) + H2O → Putrescine + Urea | cytosol | 3.5.3.11 | ERR1022469.contigs.RAST.CDS.284 | -
Putrescine Transaminase | 2-Oxoglutarate + Putrescine → 4-Aminobutanal + L-glutamate | cytosol | 2.6.1.29 | ERR1022469.contigs.RAST.CDS.4395 | -
L-Erythro-4-Hydroxyglutamate:2-Oxoglutarate Aminotransferase | 2-Oxoglutarate + erythro-4-hydroxy-L-glutamate(1-) → 4-hydroxy-2-oxoglutarate(2-) + L-glutamate | cytosol | 2.6.1.1 | ERR1022469.contigs.RAST.CDS.1929 or ERR1022469.contigs.RAST.CDS.6372 or ERR1022469.contigs.RAST.CDS.2754 or ERR1022469.contigs.RAST.CDS.1363 or ERR1022469.contigs.RAST.CDS.2705 or ERR1022469.contigs.RAST.CDS.6891 or ERR1022469.contigs.RAST.CDS.3911 or ERR1022469.contigs.RAST.CDS.6217 or ERR1022469.contigs.RAST.CDS.5414 or ERR1022469.contigs.RAST.CDS.2973 or ERR1022469.contigs.RAST.CDS.3109 or ERR1022469.contigs.RAST.CDS.1915 or ERR1022469.contigs.RAST.CDS.1360 | -
2-dehydro-3-deoxy-phosphogluconate aldolase | 4-hydroxy-2-oxoglutarate(2-) ⇌ glyoxylate + Pyruvate | cytosol | 4.1.2.14 | (ERR1022469.contigs.RAST.CDS.4083 or ERR1022469.contigs.RAST.CDS.2268) and (ERR1022469.contigs.RAST.CDS.4083 or ERR1022469.contigs.RAST.CDS.2268) | -
methylthioadenosine nucleosidase | 5-Methylthioadenosine + H2O → 5-Methylthio-D-ribose + Adenine | cytosol | 3.2.2.16 | (ERR1022469.contigs.RAST.CDS.5365 or ERR1022469.contigs.RAST.CDS.4923 or ERR1022469.contigs.RAST.CDS.694) and (ERR1022469.contigs.RAST.CDS.5365 or ERR1022469.contigs.RAST.CDS.4923 or ERR1022469.contigs.RAST.CDS.694) | -
L-ProlineNADP+ 5-oxidoreductase | NADP+ + L-proline ⇌ 1-Pyrroline-5-carboxylate + 2 H+ + NADPH | cytosol | 1.5.1.2 | ERR1022469.contigs.RAST.CDS.2121 or ERR1022469.contigs.RAST.CDS.5547 | -
L-ProlineNAD+ 5-Oxidoreductase | NAD+ + L-proline → 1-Pyrroline-5-carboxylate + 2 H+ + NADH | cytosol | 1.5.1.2, 1.5.99.8 | ERR1022469.contigs.RAST.CDS.2121 or ERR1022469.contigs.RAST.CDS.5547 | -

Genes: ERR1022469.contigs.RAST.CDS.967, ERR1022469.contigs.RAST.CDS.3159, ERR1022469.contigs.RAST.CDS.966, ERR1022469.contigs.RAST.CDS.4300, ERR1022469.contigs.RAST.CDS.3160, ERR1022469.contigs.RAST.CDS.289, ERR1022469.contigs.RAST.CDS.1638, ERR1022469.contigs.RAST.CDS.284, ERR1022469.contigs.RAST.CDS.5423, ERR1022469.contigs.RAST.CDS.5422, ERR1022469.contigs.RAST.CDS.2242, ERR1022469.contigs.RAST.CDS.782, ERR1022469.contigs.RAST.CDS.4682, ERR1022469.contigs.RAST.CDS.288, ERR1022469.contigs.RAST.CDS.4083, ERR1022469.contigs.RAST.CDS.2268, ERR1022469.contigs.RAST.CDS.1929, ERR1022469.contigs.RAST.CDS.6372, ERR1022469.contigs.RAST.CDS.2754, ERR1022469.contigs.RAST.CDS.1363, ERR1022469.contigs.RAST.CDS.2705, ERR1022469.contigs.RAST.CDS.6891, ERR1022469.contigs.RAST.CDS.3911, ERR1022469.contigs.RAST.CDS.6217, ERR1022469.contigs.RAST.CDS.5414, ERR1022469.contigs.RAST.CDS.2973, ERR1022469.contigs.RAST.CDS.3109, ERR1022469.contigs.RAST.CDS.1915, ERR1022469.contigs.RAST.CDS.1360, ERR1022469.contigs.RAST.CDS.3314, ERR1022469.contigs.RAST.CDS.3021, ERR1022469.contigs.RAST.CDS.3315, ERR1022469.contigs.RAST.CDS.3020, ERR1022469.contigs.RAST.CDS.5365, ERR1022469.contigs.RAST.CDS.4923, ERR1022469.contigs.RAST.CDS.694, ERR1022469.contigs.RAST.CDS.968, ERR1022469.contigs.RAST.CDS.3158, ERR1022469.contigs.RAST.CDS.2121, ERR1022469.contigs.RAST.CDS.5547, ERR1022469.contigs.RAST.CDS.4395